RNA biosynthesis > RNA polymerase II-dependent transcription > transcription elongation > ELONGATOR transcription elongation complex > component ELP1
Miscanthus sinensis, MapMan bin assignment (PLAZA 5.0)

Identifier: 15.3.5.2.1
Parent bin: RNA biosynthesis > RNA polymerase II-dependent transcription > transcription elongation > ELONGATOR transcription elongation complex

Genes assigned to this bin (2):
- Misin11G084300
- Misin12G085700
